A KEGG organism pathway
Organism: Devosia algicola (Prokaryotes > Bacteria > Alphaproteobacteria > Devosia)
Genes are placed on KEGG's reference pathway by orthology. The organism may not use every step.

[Genes]
- PSQ19_04320: TolC family outer membrane protein [K12340]
- PSQ19_01650: HlyD family type I secretion periplasmic adaptor subunit [K11003]
- secD (PSQ19_04215): protein translocase subunit SecD [K03072]
- secE (PSQ19_02840): preprotein translocase subunit SecE [K03073]
- secG (PSQ19_03720): preprotein translocase subunit SecG [K03075]
- secY (PSQ19_03010): preprotein translocase subunit SecY [K03076]
- yajC (PSQ19_04220): preprotein translocase subunit YajC [K03210]
- secB (PSQ19_13850): protein-export chaperone SecB [K03071]
- ffh (PSQ19_13485): signal recognition particle protein [K03106; EC 3.6.5.4]
- tatA (PSQ19_04255): twin-arginine translocase TatA/TatE family subunit [K03116]

Name of this pathway: Bacterial secretion system - Devosia algicola
KEGG pathway dag03070
Class: Environmental Information Processing > Membrane transport
